7-cyano-7-deazaguanine biosynthesis in Desulfosporosinus meridiei DSM 13257

Class: Purine metabolism. Proteins placed by automatic annotation (unreviewed entries).

Member: 6-carboxytetrahydropterin synthase (EC 4.1.2.50). Genes: Desmer_2605 (J7IWI9)
  7,8-dihydroneopterin 3'-triphosphate + H2O = 6-carboxy-5,6,7,8-tetrahydropterin + triphosphate + acetaldehyde + 2 H(+) [RHEA:27966]
Member: 7-carboxy-7-deazaguanine synthase (EC 4.3.99.3). Genes: queE (Desmer_2604, J7IZM0)
  6-carboxy-5,6,7,8-tetrahydropterin + H(+) = 7-carboxy-7-carbaguanine + NH4(+) [RHEA:27974]
Member: 7-cyano-7-deazaguanine synthase (EC 6.3.4.20). Genes: queC (Desmer_3569, J7IZ58)
  7-carboxy-7-carbaguanine + NH4(+) + 2 ATP = 7-cyano-7-carbaguanine + 2 AMP + 2 diphosphate + 2 H(+) [RHEA:27982]
